# Acarbose and validamycin biosynthesis - Anoxybacillus ayderensis
KEGG pathway aayd00525
Organism: Anoxybacillus ayderensis (Prokaryotes > Bacteria > Bacilli > Anoxybacillus)
Derived from the reference map by orthology, which does not show that the pathway is active here.
Only part of this genome's gene assignments is listed here.
Class: Metabolism > Biosynthesis of other secondary metabolites

Reactions:
* D-Glucose 1-phosphate => dTDP-glucose. dTTP + D-Glucose 1-phosphate <=> Diphosphate + dTDP-glucose (R02328, EC 2.7.7.24). Catalysed by glucose-1-phosphate thymidylyltransferase: rfbA (B379_08040).
* dTDP-glucose => dTDP-4-oxo-6-deoxy-D-glucose. dTDP-glucose <=> dTDP-4-oxo-6-deoxy-D-glucose + H2O (R06513, EC 4.2.1.46). Catalysed by dTDP-glucose 4,6-dehydratase: rfbB (B379_08050).
